Pathway: Neomycin, kanamycin and gentamicin biosynthesis - Ursus maritimus (polar bear)
KEGG pathway umr00524
Organism: Ursus maritimus (polar bear) (Eukaryotes > Animals > Mammals > Carnivora)
Genes are placed on KEGG's reference pathway by orthology. The organism may not use every step.
Class: Metabolism > Biosynthesis of other secondary metabolites

[Reactions]
* D-Glucose => D-Glucose 6-phosphate. ATP + D-Glucose <=> ADP + D-Glucose 6-phosphate (R00299, EC 2.7.1.1, 2.7.1.2). Catalysed by hexokinase: HK3 (103664456), HKDC1 (103667783), HK1 (103668004), HK2 (103671429); glucokinase: GCK (103674684).

[Compounds on the reference map, across all species]
L-Glutamate; UDP-glucose; D-Glucose; UDP-N-acetyl-alpha-D-glucosamine; D-Glucose 6-phosphate; Acyl-carrier protein; Tobramycin; Kanamycin B; Paromomycin; Gentamicin C1a; Neamine; Apramycin; Neomycin B; Paromamine; Ribostamycin; Kanamycin A; Kanamycin C; Gentamicin A; Gentamicin C2; 2-Deoxystreptamine; Gentamicin C1; UDP-3-ketoglucose; UDP-kanosamine; Neomycin C; 2-Deoxy-scyllo-inosose; 2-Deoxy-scyllo-inosamine; 3-Amino-2,3-dideoxy-scyllo-inosose; 2'-N-Acetylparomamine; 6'-Dehydro-6'-oxoparomamine; Xylostasin; Butirosin A; Butirosin B; 2'''-N-Acetyl-6'''-deamino-6'''-hydroxyneomycin C; 6'''-Deamino-6'''-hydroxyneomycin C; 6'''-Deamino-6'''-oxoneomycin C; Gentamicin A2; Gentamicin X2; Antibiotic G-418; Antibiotic JI-20A; Antibiotic JI-20B; Gentamicin C2b; Lividomycin A; Paromomycin II; Oxyapramycin; Nebramycin factor 4; Nebramycin 5'; 5-Ribosylparomamine; Lividomycin B; 5''-Phosphoribostamycin; gamma-L-Glutamyl-butirosin B; gamma-L-Glutamyl-[acp]; 4-Aminobutyryl-[acp]; 4-(gamma-L-Glutamylamino)butanoyl-[acp]; 4-(gamma-L-Glutamylamino)-(2S)-2-hydroxybutanoyl-[acp]; 2'-Deamino-2'-hydroxyneamine; 2'-Deamino-2'-hydroxy-6'-dehydroparomamine; 2'-Deamino-2'-hydroxyparomamine; 2'-Dehydrokanamycin A; Kanamycin X; 6''-O-Carbamoylkanamycin A; 3''-Oxoribostamycin; 6'-Oxokanamycin X; 6'-Oxokanamycin C; Kanamycin D; 3''-Deamino-3''-hydroxykanamycin B; Lividamine; 6'-Oxolividamine; 4'-Oxolividamine; 4'-Oxonebramine; Nebramine; 5''-Phosphoribosylparomamine; 2'''-N-Acetyl-6'''-deamino-6'''-hydroxyparomomycin II; 6'''-Deamino-6'''-hydroxyparomomycin II; 6'''-Deamino-6'''-oxoparomomycin II; 5'''-epi-Lividomycin B; 3''-Oxogentamicin A2; 3''-Amino-3''-deoxygentamicin A2; 6'-Oxogentamicin X2; 6'-Oxo-G418; Antibiotic JI-20Ba; Gentamicin C2a

[Drugs]
* Tobramycin (JP18/USP); Apramycin (USAN/INN); Framycetin (INN); Paromomycin (INN); Bekanamycin (INN); Micronomicin (DCF); Ribostamycin (INN)

[Related pathways]
* Amino sugar and nucleotide sugar metabolism
